Organism: Asparagus officinalis
Source: MapMan bin assignment (PLAZA 5.0)

Genes assigned to this bin (1):
- evm.TU.AsparagusV1_04.3499.V1.1

MapMan bin: Coenzyme metabolism > tetrahydrofolate metabolism > pterin biosynthesis > GTP-cyclohydrolase (GCH1)
Identifier: 7.5.2.1
Parent bin: Coenzyme metabolism > tetrahydrofolate metabolism > pterin biosynthesis
